# Two-component system - Dechloromonas sp. HYN0024
KEGG pathway dey02020
Organism: Dechloromonas sp. HYN0024 (Prokaryotes > Bacteria > Betaproteobacteria > Dechloromonas)
Genes are placed on KEGG's reference pathway by orthology. The organism may not use every step.
Class: Environmental Information Processing > Signal transduction

Two-component signal transduction systems enable bacteria to sense, respond, and adapt to changes in their environment or in their intracellular state. Each two-component system consists of a sensor protein-histidine kinase (HK) and a response regulator (RR). In the prototypical two-component pathway, the sensor HK phosphorylates its own conserved His residue in response to a signal(s) in the environment. Subsequently, the phosphoryl group of HK is transferred onto a specific Asp residue on the RR. The activated RR can then effect changes in cellular physiology, often by regulating gene expression. Two-component pathways thus often enable cells to sense and respond to stimuli by inducing changes in transcription.

Interactions and regulation (reference wiring, genes placed by orthology)
Key: -> activation, -| inhibition, => induced expression, =| repressed expression, --- binding, -+- dissociation, ..> indirect effect, -/- lost interaction, ... state change.
Orthophosphate is linked to phoR (relation type not given)
phoR -> phoB; HYN24_09255 [phoB1] (phosphorylation)
Nitrate/Nitrite is linked to HYN24_03795 [narX] (relation type not given)
HYN24_03795 [narX] -> HYN24_03800 [narL] (phosphorylation)
Potassium cation is linked to HYN24_06895 [envZ] (relation type not given)
HYN24_06895 [envZ] -> ompR (phosphorylation)
HYN24_05225 [barA] -> HYN24_10900 [uvrY] (phosphorylation)
Copper is linked to HYN24_09975 [cusS] (relation type not given)
HYN24_09975 [cusS] -> HYN24_09980 [cusR] (phosphorylation)
HYN24_09980 [cusR] => HYN24_10005 [cusC]; HYN24_10010 [cusB]; HYN24_10015 [cusA]
Potassium cation -> HYN24_13070 [kdpD]
HYN24_13070 [kdpD] -> kdpE (phosphorylation)
HYN24_08415 [glnD] -> HYN24_01465 [glnB]/HYN24_10075 [glnB]
HYN24_01465 [glnB]/HYN24_10075 [glnB] -> HYN24_13925 [glnL]
HYN24_13925 [glnL] -> ntrC (phosphorylation)
ntrC => glnA
Nitrogen is linked to HYN24_13925 [glnL] and HYN24_00145 [ntrY] (relation type not given)
HYN24_00145 [ntrY] -> HYN24_00150 [ntrX] (phosphorylation)
HYN24_00150 [ntrX] => nifA
HYN24_03110 [pilS] -> the complex of HYN24_03115 [pilR] + HYN24_15460 [rpoN] (phosphorylation)
the complex of HYN24_03115 [pilR] + HYN24_15460 [rpoN] => HYN24_12205 [pilA]
HYN24_08140 [glrK] -> the complex of HYN24_08130 [glrR] + HYN24_15460 [rpoN] (phosphorylation)
the complex of HYN24_14570 [pilJ] + HYN24_14565 [chpA] + HYN24_14575 [pilI] -> HYN24_14585 [pilG]; HYN24_14580 [pilH] (phosphorylation)
the complex of HYN24_03310 [cheA]/HYN24_03375 [cheA]/HYN24_04555 [cheA] + HYN24_00435 [mcp] group (HYN24_00435 [mcp], HYN24_02435 [mcp], HYN24_03330 [mcp], HYN24_03825 [mcp], HYN24_04400 [mcp], HYN24_04530 [mcp], HYN24_04540 [mcp], HYN24_04550 [mcp], HYN24_04565 [mcp], HYN24_06350 [mcp], HYN24_09430 [mcp], HYN24_10795 [mcp], HYN24_11305 [mcp], HYN24_15500 [mcp]) + HYN24_03315 [cheW]/HYN24_04535 [cheW]/HYN24_04545 [cheW] -> cheY group (cheY, HYN24_00095 [cheY], HYN24_02405 [cheY], HYN24_03305 [cheY], HYN24_04570 [cheY], HYN24_06120 [cheY]); HYN24_03345 [cheB]/HYN24_04510 [cheB]/HYN24_11795 [cheBR]; HYN24_03355 [cheV]/HYN24_03360 [cheV] (phosphorylation)
HYN24_03345 [cheB]/HYN24_04510 [cheB]/HYN24_11795 [cheBR] -| HYN24_00435 [mcp] group (demethylation)
HYN24_03335 [cheR]/HYN24_04520 [cheR]/HYN24_11795 [cheBR] -> HYN24_00435 [mcp] group (methylation)
Colistin (INN)/Polymyxin B (INN) is linked to HYN24_04295 [parS] (relation type not given)
Succinate/Fumarate is linked to HYN24_05255 [dctS] (relation type not given)
HYN24_05255 [dctS] -> HYN24_05250 [dctR] (phosphorylation)
HYN24_05250 [dctR] => HYN24_02105 [dctP]/HYN24_02555 [dctP]/HYN24_05270 [dctP]; HYN24_02580 [dctQ]/HYN24_05275 [dctQ]/HYN24_02110 [dctQM]; HYN24_02575 [dctM]/HYN24_05280 [dctM]/HYN24_02110 [dctQM]
HYN24_13535 [algZ] -> HYN24_13530 [algR] (phosphorylation)
HYN24_15460 [rpoN] => HYN24_03555 [flrB]
HYN24_03555 [flrB] -> HYN24_03560 [flrC] (phosphorylation)
HYN24_09865 [rpfG] ..> HYN24_15460 [rpoN]
HYN24_06030 [regB] -> HYN24_06025 [regA] (phosphorylation)
HYN24_06025 [regA] => nifA; petA; HYN24_03715 [CYTB]; HYN24_03720 [CYC1]

Genes
phoR (HYN24_13180): phosphate regulon sensor histidine kinase PhoR [K07636; EC 2.7.13.3]
phoB (HYN24_13185): phosphate regulon transcriptional regulatory protein PhoB [K07657]
HYN24_09255: response regulator [K07658]
HYN24_09555: hypothetical protein [K02040]
HYN24_13210: PstS family phosphate ABC transporter substrate-binding protein [K02040]
HYN24_06895: HAMP domain-containing protein [K07638; EC 2.7.13.3]
ompR (HYN24_06900): two-component system response regulator OmpR [K07659]
HYN24_07160: DegQ family serine endoprotease [K04771; EC 3.4.21.107]
HYN24_09975: HAMP domain-containing protein [K07644; EC 2.7.13.3]
HYN24_09980: response regulator [K07665]
HYN24_10005: TolC family protein [K07796]
HYN24_10010: efflux RND transporter periplasmic adaptor subunit [K07798]
HYN24_10015: efflux RND transporter permease subunit [K07787]
HYN24_03605: flagellin FliC [K02406]
HYN24_03400: RNA polymerase sigma factor FliA [K02405]
motA (HYN24_03295): flagellar motor stator protein MotA [K02556]
HYN24_03405: flagellar motor protein [K02556]
HYN24_13070: DUF4118 domain-containing protein [K07646; EC 2.7.13.3]
kdpE (HYN24_13065): two-component system response regulator KdpE [K07667]
dnaA (HYN24_00005): chromosomal replication initiator protein DnaA [K02313]
HYN24_04295: two-component sensor histidine kinase [K18072; EC 2.7.13.3]
HYN24_09635: CoA ester lyase [K01644; EC 4.1.3.34]
HYN24_13535: sensor histidine kinase [K08082; EC 2.7.13.3]
HYN24_13530: DNA-binding response regulator [K08083]
HYN24_03795: HAMP domain-containing protein [K07673; EC 2.7.13.3]
HYN24_03800: DNA-binding response regulator [K07684]
HYN24_10905: HAMP domain-containing protein [K07675; EC 2.7.13.3]
HYN24_05225: hypothetical protein [K07678; EC 2.7.13.3]
HYN24_10900: response regulator [K07689]
HYN24_08415: [protein-PII] uridylyltransferase [K00990; EC 2.7.7.59]
HYN24_01465: P-II family nitrogen regulator [K04751]
HYN24_10075: P-II family nitrogen regulator [K04751]
HYN24_13925: PAS domain-containing sensor histidine kinase [K07708; EC 2.7.13.3]
ntrC (HYN24_13920): nitrogen regulation protein NR(I) [K07712]
glnA (HYN24_13945): type I glutamate--ammonia ligase [K01915; EC 6.3.1.2]
HYN24_00145: HAMP domain-containing protein [K13598; EC 2.7.13.3]
HYN24_00150: sigma-54-dependent Fis family transcriptional regulator [K13599]
nifA (HYN24_07915): nif-specific transcriptional activator NifA [K02584]
HYN24_00515: acetyl-CoA C-acyltransferase [K00626; EC 2.3.1.9]
HYN24_03070: thiolase domain-containing protein [K00626; EC 2.3.1.9]
HYN24_04975: acetyl-CoA C-acyltransferase [K00626; EC 2.3.1.9]
HYN24_05785: acetyl-CoA C-acetyltransferase [K00626; EC 2.3.1.9]
HYN24_05260: dicarboxylate/amino acid:cation symporter [K11103]
HYN24_03110: histidine kinase [K02668; EC 2.7.13.3]
HYN24_03115: sigma-54-dependent Fis family transcriptional regulator [K02667]
HYN24_15460: RNA polymerase factor sigma-54 [K03092]
HYN24_12205: prepilin-type N-terminal cleavage/methylation domain-containing protein [K02650]
HYN24_08140: HAMP domain-containing protein [K07711; EC 2.7.13.3]
HYN24_08130: response regulator [K07715]
HYN24_03335: chemotaxis protein CheR [K00575; EC 2.1.1.80]
HYN24_04520: protein-glutamate O-methyltransferase CheR [K00575; EC 2.1.1.80]
HYN24_11795: chemotaxis protein CheB [K13924; EC 2.1.1.80, 3.1.1.61]
HYN24_00435: methyl-accepting chemotaxis protein [K03406]
HYN24_02435: methyl-accepting chemotaxis protein [K03406]
HYN24_03330: HAMP domain-containing protein [K03406]
HYN24_03825: methyl-accepting chemotaxis protein [K03406]
HYN24_04400: hypothetical protein [K03406]
HYN24_04530: HAMP domain-containing protein [K03406]
HYN24_04540: HAMP domain-containing protein [K03406]
HYN24_04550: HAMP domain-containing protein [K03406]
HYN24_04565: methyl-accepting chemotaxis protein [K03406]
HYN24_06350: methyl-accepting chemotaxis protein [K03406]
HYN24_09430: methyl-accepting chemotaxis protein [K03406]
HYN24_10795: PAS domain S-box protein [K03406]
HYN24_11305: methyl-accepting chemotaxis protein [K03406]
HYN24_15500: PAS domain S-box protein [K03406]
HYN24_03315: chemotaxis protein CheW [K03408]
HYN24_04535: purine-binding chemotaxis protein CheW [K03408]
HYN24_04545: purine-binding chemotaxis protein CheW [K03408]
HYN24_03310: chemotaxis protein CheA [K03407; EC 2.7.13.3]
HYN24_03375: chemotaxis protein CheA [K03407; EC 2.7.13.3]
HYN24_04555: chemotaxis protein CheA [K03407; EC 2.7.13.3]
HYN24_00095: response regulator [K03413]
HYN24_02405: response regulator [K03413]
HYN24_03305: response regulator [K03413]
cheY (HYN24_03365): chemotaxis protein CheY [K03413]
HYN24_04570: response regulator [K03413]
HYN24_06120: response regulator [K03413]
HYN24_03345: chemotaxis response regulator protein-glutamate methylesterase [K03412; EC 3.1.1.61, 3.5.1.44]
HYN24_04510: chemotaxis response regulator protein-glutamate methylesterase [K03412; EC 3.1.1.61, 3.5.1.44]
HYN24_03355: chemotaxis protein CheV [K03415]
HYN24_03360: response regulator [K03415]
HYN24_14570: methyl-accepting chemotaxis protein [K02660]
HYN24_14575: chemotaxis protein CheW [K02659]
HYN24_14565: response regulator [K06596]
HYN24_14585: response regulator [K02657]
HYN24_14580: response regulator [K02658]
HYN24_05255: PAS domain S-box protein [K11711; EC 2.7.13.3]
HYN24_05250: DNA-binding response regulator [K11712]
HYN24_02105: C4-dicarboxylate ABC transporter substrate-binding protein [K11688]
HYN24_02555: twin-arginine translocation signal domain-containing protein [K11688]
HYN24_05270: DctP family TRAP transporter solute-binding subunit [K11688]
HYN24_02580: TRAP transporter small permease subunit [K11689]
HYN24_05275: TRAP transporter small permease [K11689]
HYN24_02575: TRAP transporter large permease subunit [K11690]
HYN24_05280: TRAP transporter large permease subunit [K11690]
HYN24_02110: TRAP transporter large permease subunit [K21393]
HYN24_03555: PAS domain-containing protein [K10942; EC 2.7.13.3]
HYN24_03560: sigma-54-dependent Fis family transcriptional regulator [K10943]
HYN24_09865: response regulator [K13815]
HYN24_01270: Crp/Fnr family transcriptional regulator [K10914]
HYN24_05445: Crp/Fnr family transcriptional regulator [K10914]
HYN24_13145: cyclic nucleotide-binding domain-containing protein [K10914]
HYN24_06030: sensor histidine kinase [K15011; EC 2.7.13.3]
HYN24_06025: response regulator [K15012]
petA (HYN24_03710): ubiquinol-cytochrome c reductase iron-sulfur subunit [K00411; EC 7.1.1.8]
HYN24_03715: cytochrome bc complex cytochrome b subunit [K00412]
HYN24_03720: cytochrome c1 [K00413]
HYN24_01500: cytochrome
